Carbohydrate-active enzymes of one genome, by CAZy family (locus or protein name [GenBank protein]).
Glycoside Hydrolases (GH) in 46 proteins; GlycosylTransferases (GT) in 55 proteins; Polysaccharide Lyases (PL) in 1 proteins; Carbohydrate Esterases (CE) in 4 proteins; Carbohydrate-Binding Modules (CBM) in 7 proteins

GH1 (1): PCC82_22965 [XHE16185.1]
GH2 (2): PCC82_12700 [XHE12628.1]; PCC82_06765 [XHE14433.1]
GH3 (1): PCC82_07605 (NagZ) [XHE14590.1]
GH4 (2): PCC82_23820 [XHE16348.1]; PCC82_23795 [XHE16343.1]
GH8 (1): PCC82_16850 [XHE15046.1]
GH10 (1): PCC82_10910 (UppI) [XHE12300.1]
GH13 (3): PCC82_10590 [XHE12242.1]; PCC82_01195 [XHE14774.1]; PCC82_20190 (AmyA) [XHE15675.1]
GH16 (2): PCC82_21075 [XHE15838.1]; PCC82_18705 [XHE15394.1]
GH19 (1): PCC82_03185 [XHE13762.1]
GH20 (1): PCC82_12805 [XHE12649.1]
GH23 (7): PCC82_03560 [XHE13833.1]; PCC82_09685 [XHE12076.1]; PCC82_09715 [XHE12081.1]; PCC82_15750 [XHE16422.1]; PCC82_24825 [XHE16506.1]; PCC82_18270 [XHE15314.1]; PCC82_24845 [XHE16510.1]
GH24 (1): PCC82_11315 [XHE12378.1]
GH25 (2): PCC82_09730 [XHE12084.1]; PCC82_15110 [XHE13086.1]
GH26 (1): PCC82_16875 [XHE15051.1]
GH28 (1): PCC82_23325 [XHE16256.1]
GH31 (1): PCC82_16750 [XHE15026.1]
GH32 (1): PCC82_03135 [XHE13754.1]
GH75 (1): PCC82_01845 [XHE13507.1]
GH102 (1): PCC82_14025 [XHE12886.1]
GH103 (4): PCC82_14425 [XHE12958.1]; PCC82_09735 [XHE12085.1]; PCC82_19565 [XHE15556.1]; PCC82_11950 [XHE12497.1]
GH105 (2): PCC82_15980 [XHE14879.1]; PCC82_23330 [XHE16257.1]
GH154 (1): PCC82_15820 [XHE14847.1]
GHnc (4): PCC82_18640 [XHE15381.1]; PCC82_25270 [XHE16742.1]; PCC82_01085 [XHE14773.1]; PCC82_11745 [XHE12459.1]
GT1 (2): PCC82_12785 [XHE12645.1]; PCC82_12775 [XHE12643.1]
GT2 (13): PCC82_10205 [XHE14717.1]; PCC82_21055 [XHE15834.1]; PCC82_10920 (UppJ) [XHE12302.1]; PCC82_21100 [XHE15843.1]; PCC82_21065 [XHE15836.1]; PCC82_16860 (BcsA) [XHE15048.1]; PCC82_10915 (UppH) [XHE12301.1]; PCC82_00565 [XHE13270.1]; PCC82_23460 [XHE16280.1]; PCC82_21060 [XHE15835.1]; PCC82_16885 [XHE15053.1]; PCC82_21090 [XHE15841.1]; PCC82_11350 [XHE12385.1]
GT2+GT4 (1): PCC82_23455 [XHE16279.1]
GT4 (12): PCC82_05025 (UppD) [XHE14114.1]; PCC82_18675 [XHE15388.1]; PCC82_12740 [XHE12636.1]; PCC82_18680 [XHE15389.1]; PCC82_12780 [XHE12644.1]; PCC82_16675 [XHE15012.1]; PCC82_10030 [XHE12140.1]; PCC82_18670 [XHE15387.1]; PCC82_18620 [XHE16448.1]; PCC82_18635 [XHE15380.1]; PCC82_10600 [XHE12243.1]; PCC82_01515 [XHE13444.1]
GT5 (1): PCC82_21175 (GlgA) [XHE15857.1]
GT19 (1): PCC82_05735 (LpxB) [XHE14238.1]
GT21 (1): PCC82_08235 [XHE11801.1]
GT25 (2): PCC82_09455 [XHE12033.1]; PCC82_08200 [XHE11794.1]
GT26 (1): PCC82_10930 (UppL) [XHE14729.1]
GT28 (1): PCC82_09620 (MurG) [XHE12065.1]
GT30 (1): PCC82_01705 (WaaA) [XHE13481.1]
GT35 (1): PCC82_21190 [XHE15860.1]
GT41 (1): PCC82_21980 [XHE15999.1]
GT51 (5): PCC82_03080 [XHE13743.1]; PCC82_14485 [XHE12969.1]; PCC82_05515 [XHE14200.1]; PCC82_13420 (MtgA) [XHE14744.1]; PCC82_19110 (PbpC) [XHE15472.1]
GT70 (1): PCC82_24920 [XHE16524.1]
GT84+GH189+GH94 (1): PCC82_13465 [XHE12777.1]
GT119 (1): PCC82_09625 (FtsW) [XHE12066.1]
GT121 (2): PCC82_10895 (UppW) [XHE12299.1]; PCC82_00580 (UppY) [XHE13272.1]
GTnc (4): PCC82_09015 [XHE11950.1]; PCC82_01160 (fragment) [XHE13379.1]; PCC82_01840 [XHE13506.1]; PCC82_21070 [XHE15837.1]
GTnc+GT2 (1): PCC82_23440 [XHE16277.1]
PL15 (1): PCC82_20650 [XHE15757.1]
CE4 (1): PCC82_10755 (PuuE) [XHE12272.1]
CE9 (2): PCC82_12860 (NagA) [XHE12660.1]; PCC82_12405 [XHE12581.1]
CE11 (1): PCC82_09575 (LpxC) [XHE12057.1]
CBM48+GH13 (2): PCC82_21165 (GlgX) [XHE15855.1]; PCC82_21185 (GlgB) [XHE15859.1]
CBM50 (3): PCC82_14160 (LysM) [XHE12912.1]; PCC82_03765 [XHE13874.1]; PCC82_19525 [XHE15548.1]
CBM50+CBM50 (1): PCC82_07560 [XHE14581.1]
CBM66+CBM66 (1): PCC82_22535 [XHE16103.1]

Together, these records describe Agrobacterium deltaense 7-2H.